Glycogen biosynthesis in Fusarium zealandicum

Class: Glycan biosynthesis. Proteins placed by automatic annotation (unreviewed entries).

Member: glycogen(starch) synthase (EC 2.4.1.11). Genes: FZEAL_8926 (A0A8H4UCX3)
  [(1->4)-alpha-D-glucosyl](n) + UDP-alpha-D-glucose = [(1->4)-alpha-D-glucosyl](n+1) + UDP + H(+) [RHEA:18549]
Other members. Genes: FZEAL_3857 (A0A8H4UNF2)
